MapMan bin: Protein homeostasis > protein quality control > Hsp90 chaperone system
Species: Dioscorea dumetorum
Database: MapMan bin assignment (PLAZA 5.0)
Identifier: 19.1.6
Parent bin: Protein homeostasis > protein quality control
Child terms with annotated genes: Protein homeostasis > protein quality control > Hsp90 chaperone system > chaperone (Hsp90) (10); Protein homeostasis > protein quality control > Hsp90 chaperone system > Hsp90-co-chaperone (P23) (3); Protein homeostasis > protein quality control > Hsp90 chaperone system > Hsp90-co-chaperone (SGT1) (4)

Protein homeostasis > protein quality control > Hsp90 chaperone system > chaperone (Hsp90) (10):
DDU002G0328, DDU049G0391, DDU307G0017, DDU314G0186, DDU473G0015, DDU473G0184, DDU689G0380, DDU777G0005, DDU888G0004, DDU888G0023

Protein homeostasis > protein quality control > Hsp90 chaperone system > Hsp90-co-chaperone (P23) (3):
DDU049G0544, DDU550G0927, DDU600G0009

Protein homeostasis > protein quality control > Hsp90 chaperone system > Hsp90-co-chaperone (SGT1) (4):
DDU231G0008 DDU314G0091 DDU556G1389 DDU789G0006
